Organism: Rattus norvegicus (translated from human by orthology)

Regulation collected from pathway and interaction resources:
Signalling regulators without a cited paper, each activates [this gene product]: A0A8I5ZY95 [Wang]
Pax6 (Paired box protein Pax-6) induces transcription of [this gene product] [Pavlidis2021, ReMap, DoRothEA confidence D; PMID 22792072]
Spi1 induces transcription of [this gene product] [ARACNe-GTEx, ExTRI, FANTOM4, GEREDB, JASPAR, PAZAR, ReMap, RegNetwork, TFactS, TRED, DoRothEA confidence A; PMID 9973413]
Binding partners, no direction known: Mitf [HPRD, SPIKE; PMID 11818452, 16189514]; Tfeb [HPRD, SPIKE; PMID 9806910, 16189514]

Target: Tfec
Identifier: Q63302
Protein name: Transcription factor EC